Organism: Acer truncatum
Source: MapMan bin assignment (PLAZA 5.0)

Component MED4 (1):
Atru.chr8.2543

Component MED7 (1):
Atru.chr8.1222

Component MED9 (1):
Atru.chr1.3757

Component MED10 (2):
Atru.chr3.1913 Atru.chr9.1879

Component MED21 (1):
Atru.chr10.2203

Component MED31 (2):
Atru.chr6.1973, Atru.chr6.592

MapMan bin: RNA biosynthesis > RNA polymerase II-dependent transcription > transcription co-activation > MEDIATOR complex > middle module
Identifier: 15.3.4.4.2
Parent bin: RNA biosynthesis > RNA polymerase II-dependent transcription > transcription co-activation > MEDIATOR complex
Child terms with annotated genes: RNA biosynthesis > RNA polymerase II-dependent transcription > transcription co-activation > MEDIATOR complex > middle module > component MED4 (1); RNA biosynthesis > RNA polymerase II-dependent transcription > transcription co-activation > MEDIATOR complex > middle module > component MED7 (1); RNA biosynthesis > RNA polymerase II-dependent transcription > transcription co-activation > MEDIATOR complex > middle module > component MED9 (1); RNA biosynthesis > RNA polymerase II-dependent transcription > transcription co-activation > MEDIATOR complex > middle module > component MED10 (2); RNA biosynthesis > RNA polymerase II-dependent transcription > transcription co-activation > MEDIATOR complex > middle module > component MED21 (1); RNA biosynthesis > RNA polymerase II-dependent transcription > transcription co-activation > MEDIATOR complex > middle module > component MED31 (2)
